One subsystem of EMBL GEMs Actinomyces vulturis VUL7, a genome-scale metabolic model of Actinomyces vulturis VUL7: 26 reactions and 10 genes.
The model file names no subsystems; reactions are grouped by the subsystem or pathway that their identifiers have in BiGG, VMH, KEGG or MetaCyc, so a group may be only a fragment of its pathway.

1. Chloride transport out via proton antiport (2:1) (periplasm)
   H+ [cytosol] + 2 Chloride [periplasm] -> 2 Chloride [cytosol] + H+ [periplasm]
   Genes: WP_067780570.1 or WP_083090184.1

2. Fe-enterobactin transport via ABC system (periplasm), EC 3.6.3.34
   ATP [cytosol] + H2O [cytosol] + Fe-enterobactin [periplasm] -> ADP [cytosol] + Fe-enterobactin [cytosol] + H+ [cytosol] + Phosphate [cytosol]

3. Fe-enterobactin reduction (Fe(III)-unloading)
   2 Fe-enterobactin + Reduced FMN -> 2 Enterochelin + 2 Fe2+ + FMN + 2 H+  (cytosol)

4. Iron (Fe+2) transport out via proton antiport (periplasm)
   Fe2+ [cytosol] + H+ [periplasm] -> H+ [cytosol] + Fe2+ [periplasm]
   Genes: WP_067781676.1

5. Iron (II) transport via ABC system (periplasm)
   ATP [cytosol] + H2O [cytosol] + Fe2+ [periplasm] -> ADP [cytosol] + Fe2+ [cytosol] + H+ [cytosol] + Phosphate [cytosol]
   Genes: WP_067779415.1

6. Iron (II) transport in via proton symport (periplasm)
   Fe2+ [periplasm] + H+ [periplasm] -> Fe2+ [cytosol] + H+ [cytosol]
   Genes: WP_083090334.1

7. Ferroxidase, EC 1.16.3.1
   4 Fe2+ + 4 H+ + O2 -> 4 Fe3+ + 2 H2O  (periplasm)

8. Enterochelin transport (secretion periplasm)
   Enterochelin [periplasm] + H+ [periplasm] -> H+ [cytosol] + Enterochelin [extracellular space]

9. Potassium transport out via proton antiport (periplasm)
   Potassium [cytosol] + H+ [periplasm] -> H+ [cytosol] + Potassium [periplasm]
   Genes: WP_067779448.1

10. Magnesium (Mg+2) transport in/out via proton antiport (periplasm)
   2 H+ [cytosol] + Magnesium [periplasm] <-> Magnesium [cytosol] + 2 H+ [periplasm]

11. Magnesium (Mg+2) ABC transporter (ubtake, periplasm), EC 3.6.3.2
   ATP [cytosol] + H2O [cytosol] + Magnesium [periplasm] -> ADP [cytosol] + H+ [cytosol] + Magnesium [cytosol] + Phosphate [cytosol]
   Genes: WP_083090291.1

12. Manganese (Mn+2) transport out via proton antiport (periplasm)
   Mn2+ [cytosol] + H+ [periplasm] -> H+ [cytosol] + Mn2+ [periplasm]
   Genes: WP_067781676.1

13. Sodium proton antiporter (H:NA is 2) (periplasm)
   Sodium [cytosol] + 2 H+ [periplasm] -> 2 H+ [cytosol] + Sodium [periplasm]
   Genes: WP_067783313.1

14. Ammonia reversible transport (periplasm)
   Ammonium [periplasm] <-> Ammonium [cytosol]
   Genes: none (spontaneous)

15. Nitrite transport in via proton symport, reversible (periplasm)
   H+ [periplasm] + Nitrite [periplasm] <-> H+ [cytosol] + Nitrite [cytosol]
   Genes: WP_067780337.1

16. O2 transport via diffusion (periplasm)
   O2 [periplasm] <-> O2 [cytosol]
   Genes: none (spontaneous)

17. Phosphate reversible transport via symport (periplasm)
   H+ [periplasm] + Phosphate [periplasm] <-> H+ [cytosol] + Phosphate [cytosol]
   Genes: WP_067782031.1

18. Salmochelin S4 Fe III transport via ABC system periplasm
   ATP [cytosol] + H2O [cytosol] + Salmochelin-S4-Fe-III [periplasm] -> ADP [cytosol] + H+ [cytosol] + Phosphate [cytosol] + Salmochelin-S4-Fe-III [cytosol]

19. Salmochelin S4 Fe III reduction Fe III unloading
   Reduced FMN + 2 Salmochelin-S4-Fe-III -> 2 Fe2+ + FMN + 2 H+ + 2 Salmochelin-S4  (cytosol)

20. Salmochelin S4 transport secretion periplasm
   H+ [periplasm] + Salmochelin-S4 [periplasm] -> H+ [cytosol] + Salmochelin-S4 [extracellular space]

21. Cobalt (Co+2) transport out via proton antiport (periplasm)
   Co2+ [cytosol] + H+ [periplasm] -> H+ [cytosol] + Co2+ [periplasm]
   Genes: WP_067781676.1

22. Cobalt transport in via permease (no H+)
   Co2+ [periplasm] -> Co2+ [cytosol]

23. Nickle (Ni+2) transport out via proton antiport (periplasm)
   Nickel [cytosol] + H+ [periplasm] -> H+ [cytosol] + Nickel [periplasm]
   Genes: WP_067781676.1

24. Nickel transport via ABC system (uptake, periplasm), EC 3.6.3.24
   ATP [cytosol] + H2O [cytosol] + Nickel [periplasm] -> ADP [cytosol] + H+ [cytosol] + Nickel [cytosol] + Phosphate [cytosol]
   Genes: WP_083090291.1

25. Zinc (Zn+2) transport out via proton antiport (periplasm)
   Zinc [cytosol] + H+ [periplasm] -> H+ [cytosol] + Zinc [periplasm]
   Genes: WP_067781676.1

26. Zinc transport in via permease (no H+)
   Zinc [periplasm] -> Zinc [cytosol]

Genes: WP_067780570.1, WP_083090184.1, WP_067781676.1, WP_067779415.1, WP_083090334.1, WP_067779448.1, WP_083090291.1, WP_067783313.1, WP_067780337.1, WP_067782031.1

Subsystem: Inorganic Ion Transport and Metabolism